Novobiocin biosynthesis - Pantoea ananatis PA13
KEGG pathway paq00401
Organism: Pantoea ananatis PA13 (Prokaryotes > Bacteria > Enterobacteria > Pantoea)
Genes are placed on KEGG's reference pathway by orthology. The organism may not use every step.
Class: Metabolism > Biosynthesis of other secondary metabolites

Reactions
  L-Tyrosine <=> 3-(4-Hydroxyphenyl)pyruvate. L-Tyrosine + 2-Oxoglutarate <=> 3-(4-Hydroxyphenyl)pyruvate + L-Glutamate (R00734, EC 2.6.1.1, 2.6.1.57, 2.6.1.9). Catalysed by aspartate aminotransferase: PAGR_g2778; histidinol-phosphate aminotransferase: PAGR_g1560; aromatic-amino-acid transaminase: PAGR_g4008.
  Prephenate => 3-(4-Hydroxyphenyl)pyruvate. Prephenate + NAD+ <=> 3-(4-Hydroxyphenyl)pyruvate + CO2 + NADH + H+ (R01728, EC 1.3.1.12). Catalysed by chorismate mutase / prephenate dehydrogenase: PAGR_g1019.

Compounds on the reference map, across all species
L-Tyrosine; L-Proline; Prephenate; 3-(4-Hydroxyphenyl)pyruvate; Coumermycin A1; Novobiocin; Clorobiocin; 3-Dimethylallyl-4-hydroxyphenylpyruvate; 3-Dimethylallyl-4-hydroxymandelic acid; 3-Dimethylallyl-4-hydroxybenzoate; 3-Dimethylallyl-4-hydroxybenzaldehyde; 3-Dimethylallyl-beta-hydroxy-L-tyrosyl-[pcp]; L-Tyrosyl-[pcp]; beta-Hydroxy-L-tyrosyl-[pcp]; beta-Keto-L-tyrosyl-[pcp]; 2-Hydroxy-beta-keto-L-tyrosyl-[pcp]; 3-Amino-4,7-dihydroxycoumarin; 3-Amino-4,7-dihydroxy-8-chlorocoumarin; L-Prolyl-[pcp]; Chlorobiocic acid; Novclobiocin 105; Novclobiocin 104; Novobiocic acid; Demethyldecarbamoylnovobiocin; Decarbamoylnovobiocin; 3-Methylpyrrole-2,4-dicarboxylic acid; Coumermic acid; Coumermycin D; dTDP-5-dimethyl-L-lyxose; Pyrrole-2-carbonyl-[pcp]; 8-Demethylnovobiocic acid; 5-[[(4,7-Dihydroxy-2-oxo-2H-1-benzopyran-3-yl)amino]carbonyl]-4-methyl-1H-pyrrole-3-carboxylate

Drugs
  Coumermycin (USAN)

Related pathways
  Arginine and proline metabolism; Phenylalanine, tyrosine and tryptophan biosynthesis; Polyketide sugar unit biosynthesis
